# LRFN4
Organism: Callithrix jacchus

Receptors in cell-cell communication lists:
- PTPRD: listed by ConnectomeDB2025; inferred from the human pair; PMID 26321637
- PTPRF: listed by ConnectomeDB2025; inferred from the human pair; PMID 26321637
- PTPRS: listed by ConnectomeDB2025; inferred from the human pair; PMID 26321637